Xanthomonas campestris 10-16

Carbohydrate-active enzymes of this genome, by CAZy family (locus or protein name [GenBank protein]).
Taxonomy ID: 339
Lineage: cellular organisms; Bacteria; Pseudomonadati; Pseudomonadota; Gammaproteobacteria; Lysobacterales; Lysobacteraceae; Xanthomonas
Glycoside Hydrolases (GH) in 93 proteins; GlycosylTransferases (GT) in 50 proteins; Polysaccharide Lyases (PL) in 6 proteins; Carbohydrate Esterases (CE) in 9 proteins; Carbohydrate-Binding Modules (CBM) in 11 proteins

GH1
  JH307_03000 [WDK32239.1]
GH2
  JH307_07000 [WDK32929.1]
  JH307_15535 [WDK30681.1]
  JH307_16725 [WDK30881.1]
  JH307_00660 [WDK31838.1]
GH3
  JH307_06995 [WDK32928.1]
  JH307_15400 (NagZ) [WDK30655.1]
  JH307_02335 [WDK32119.1]
  JH307_09275 [WDK33327.1]
  JH307_16445 [WDK30834.1]
  JH307_14750 [WDK33800.1]
GH5
  JH307_21490 [WDK31708.1]
  JH307_21495 [WDK33893.1]
  JH307_09290 [WDK33330.1]
  JH307_21485 [WDK31707.1]
GH6
  JH307_16715 [WDK33826.1]
GH9
  JH307_12370 [WDK30129.1]
GH10
  JH307_00650 [WDK31836.1]
  JH307_00665 [WDK31839.1]
GH12
  JH307_17765 [WDK31063.1]
GH13
  JH307_04395 [WDK33653.1]
  JH307_20925 [WDK31608.1]
  JH307_12790 [WDK30202.1]
  JH307_20920 (TreS) [WDK31607.1]
  JH307_19600 (TreY) [WDK31375.1]
  JH307_12760 [WDK30197.1]
  JH307_17675 [WDK33833.1]
GH15
  JH307_01405 [WDK31958.1]
  JH307_16505 [WDK30846.1]
  JH307_06305 [WDK32811.1]
GH16
  JH307_15875 [WDK30735.1]
GH18
  JH307_07010 [WDK32931.1]
GH19
  JH307_13030 [WDK30233.1]
  JH307_12860 [WDK30209.1]
  JH307_12820 [WDK30205.1]
GH20
  JH307_07005 [WDK32930.1]
GH23
  JH307_13570 [WDK30331.1]
  JH307_11995 [WDK30062.1]
  JH307_17895 [WDK31085.1]
  JH307_05605 [WDK32695.1]
GH28
  JH307_11695 [WDK30006.1]
  JH307_18155 [WDK31133.1]
GH29
  JH307_15560 [WDK30685.1]
  JH307_07015 [WDK32932.1]
GH30
  JH307_16510 [WDK30847.1]
  JH307_04960 [WDK32586.1]
GH31
  JH307_09185 [WDK33312.1]
GH33
  JH307_06960 [WDK32923.1]
GH35
  JH307_12450 [WDK30145.1]
  JH307_09175 [WDK33311.1]
  JH307_06980 [WDK32926.1]
GH37
  JH307_18480 (TreA) [WDK31189.1]
GH39
  JH307_01500 [WDK31976.1]
GH43
  JH307_00630 [WDK31833.1]
GH43+CBM91
  JH307_00735 [WDK33596.1]
  JH307_20845 [WDK31595.1]
  JH307_00975 [WDK31887.1]
GH51
  JH307_15860 [WDK30732.1]
GH53
  JH307_18780 [WDK31234.1]
  JH307_15530 [WDK30680.1]
GH67
  JH307_00750 [WDK33597.1]
GH73
  JH307_10160 (FlgJ) [WDK33484.1]
GH74
  JH307_09165 [WDK33309.1]
GH77
  JH307_19605 [WDK31376.1]
GH84
  JH307_10590 [WDK33557.1]
GH92
  JH307_17595 [WDK31033.1]
  JH307_00125 [WDK31752.1]
  JH307_06985 [WDK32927.1]
  JH307_16490 [WDK30843.1]
GH94
  JH307_00880 [WDK33600.1]
GH95
  JH307_09190 [WDK33313.1]
GH97
  JH307_16730 [WDK30882.1]
  JH307_12775 [WDK30200.1]
GH103
  JH307_00415 [WDK31800.1]
  JH307_18150 (MltB) [WDK31132.1]
GH113
  JH307_04060 [WDK32431.1]
GH125
  JH307_06990 [WDK33690.1]
GH144
  JH307_11380 [WDK29950.1]
GH146
  JH307_12420 [WDK30139.1]
GH158
  JH307_04350 [WDK32482.1]
GH186
  JH307_00490 [WDK31808.1]
GHnc
  JH307_03550 [WDK32338.1]
  JH307_15600 [WDK33809.1]
  JH307_12900 [WDK33769.1]
  JH307_05855 (MltG) [WDK32739.1]
  JH307_18145 [WDK31131.1]
GT1
  JH307_02070 [WDK32075.1]
  JH307_12610 [WDK30173.1]
GT2
  JH307_03155 [WDK32267.1]
  JH307_01375 [WDK31952.1]
  JH307_08770 [WDK33238.1]
  JH307_12620 [WDK30175.1]
  JH307_02700 [WDK32189.1]
  JH307_18405 (MdoH) [WDK31176.1]
  JH307_03740 [WDK32373.1]
  JH307_02130 [WDK32084.1]
  JH307_07140 [WDK32956.1]
  JH307_05795 (fragment) [WDK32730.1]
  JH307_04050 [WDK32430.1]
  JH307_04040 [WDK32428.1]
GT2+GT2
  JH307_10050 [WDK33732.1]
GT2+GTnc
  JH307_06845 [WDK32903.1]
GT4
  JH307_05485 [WDK32681.1]
  JH307_03680 [WDK32363.1]
  JH307_12675 [WDK30184.1]
  JH307_03010 [WDK32241.1]
  JH307_08800 [WDK33716.1]
  JH307_17585 [WDK31031.1]
  JH307_08805 [WDK33244.1]
  JH307_03700 [WDK32366.1]
GT5
  JH307_19620 (GlgA) [WDK31379.1]
GT9
  JH307_05645 [WDK32702.1]
GT19
  JH307_14990 (LpxB) [WDK30578.1]
GT20
  JH307_06300 (OtsA) [WDK32810.1]
GT25
  JH307_20580 [WDK31546.1]
GT26
  JH307_12650 [WDK30179.1]
GT30
  JH307_17570 (WaaA) [WDK31028.1]
GT32
  JH307_12345 [WDK30125.1]
GT41
  JH307_05005 [WDK32595.1]
GT51
  JH307_17070 [WDK30944.1]
  JH307_06850 (MrcB) [WDK32904.1]
  JH307_05955 (PbpC) [WDK33672.1]
  JH307_07135 (MtgA) [WDK32955.1]
GT70
  JH307_12660 [WDK30181.1]
GT84
  JH307_14790 [WDK30541.1]
GT84+GH189+GH94
  JH307_10790 [WDK33585.1]
GT94
  JH307_12670 [WDK30183.1]
GT119
  JH307_18190 (RodA) [WDK31137.1]
  JH307_04270 (FtsW) [WDK32468.1]
GT121
  JH307_02695 [WDK32188.1]
  JH307_17580 [WDK31030.1]
GTnc
  JH307_17830 [WDK31074.1]
  JH307_04015 [WDK33647.1]
  JH307_18585 [WDK31206.1]
  JH307_08605 [WDK33207.1]
PL1
  JH307_03880 (fragment) [WDK33645.1]
  JH307_07385 [WDK32996.1]
  JH307_03875 [WDK32398.1]
PL3
  JH307_15710 [WDK30706.1]
PL4
  JH307_17760 [WDK31062.1]
PL10
  JH307_21020 (PelA) [WDK31622.1]
CE4
  JH307_20165 (PuuE) [WDK31472.1]
CE8
  JH307_21025 [WDK31623.1]
  JH307_11690 [WDK30005.1]
CE9
  JH307_17915 (NagA) [WDK31088.1]
CE11
  JH307_04305 [WDK32474.1]
CE12
  JH307_20820 [WDK31590.1]
  JH307_20880 [WDK33883.1]
CE20
  JH307_09170 [WDK33310.1]
  JH307_00745 [WDK31852.1]
CBM48+GH13
  JH307_19590 (GlgX) [WDK31373.1]
  JH307_19615 [WDK31378.1]
  JH307_20915 (GlgB) [WDK31606.1]
  JH307_19610 (TreZ) [WDK31377.1]
  JH307_06155 (GlgX) [WDK32784.1]
CBM50
  JH307_02490 [WDK32148.1]
  JH307_02670 [WDK32183.1]
  JH307_08955 [WDK33272.1]